# A6JCC7
Organism: Rattus norvegicus (translated from human by orthology)
Evidence: text mining, prediction, high-throughput screens or automatic expansion of pathway diagrams; not curated as such by hand
Identifier: A6JCC7

Text-mined or predicted regulation:
1. Lgr5 (Leucine-rich repeat-containing G protein-coupled receptor 5) acts on A6JCC7 [REACH; PMID 28739799, 29844449]
2. A0A0G2JSI8 regulates transcription of A6JCC7 [HTRIdb, ReMap, DoRothEA confidence D; PMID 20610535]
3. Esr2 induces transcription of A6JCC7 [ExTRI; PMID 24550401]
4. Nfe2l2 (Nuclear factor erythroid 2-related factor 2) induces transcription of A6JCC7 [ExTRI; PMID 22793650]
5. Transcription factors without a cited paper, each regulates transcription of A6JCC7: A0A8I5ZMQ8 [ARACNe-GTEx, PAZAR, DoRothEA confidence D]; A0A8I5ZPH2, A0A8I5ZW83, A6HRJ3, A6IXY6, A6JIQ4, Cdx2, Foxp1, Rela, Stat5b [ReMap, DoRothEA confidence D]; A6JXS1 [ARACNe-GTEx, ReMap, DoRothEA confidence C]; Egr1, Esr1, Ets1, Fos, Foxa1, Gata2, Gata3, Hnf4a, Spi1, Tfap2c, Tp53 [PAZAR, DoRothEA confidence D]